Glycolysis in Sporobacter termitidis DSM 10068

Class: Carbohydrate degradation. Proteins placed by automatic annotation (unreviewed entries).

Sub-pathway: D-glyceraldehyde 3-phosphate and glycerone phosphate from D-glucose
Step 1 of 4: hexokinase (EC 2.7.1.1). Genes: SAMN02745823_02844 (A0A1M5YTV4)
  D-fructose + ATP = D-fructose 6-phosphate + ADP + H(+) [RHEA:16125]
Step 2 of 4: glucose-6-phosphate isomerase (EC 5.3.1.9). Genes: pgi (SAMN02745823_02480, A0A1M5YFW8)
  alpha-D-glucose 6-phosphate = beta-D-fructose 6-phosphate [RHEA:11816]
Step 3 of 4: diphosphate--fructose-6-phosphate 1-phosphotransferase (EC 2.7.1.90). Genes: pfp (SAMN02745823_00009, A0A1M5TAG3)
  beta-D-fructose 6-phosphate + diphosphate = beta-D-fructose 1,6-bisphosphate + phosphate + H(+) [RHEA:13613]
Step 3 of 4: 6-phosphofructokinase (EC 2.7.1.11). Genes: pfkA (SAMN02745823_00175, A0A1M5TP27)
  beta-D-fructose 6-phosphate + ATP = beta-D-fructose 1,6-bisphosphate + ADP + H(+) [RHEA:16109]

Sub-pathway: D-glyceraldehyde 3-phosphate from glycerone phosphate
Step 1 of 1: triose-phosphate isomerase (EC 5.3.1.1). Genes: tpiA (SAMN02745823_02882, A0A1M5YVL0)
  D-glyceraldehyde 3-phosphate = dihydroxyacetone phosphate [RHEA:18585]

Sub-pathway: pyruvate from D-glyceraldehyde 3-phosphate
Step 2 of 5: phosphoglycerate kinase (EC 2.7.2.3). Genes: pgk (SAMN02745823_02881, A0A1M5YVA8)
  (2R)-3-phosphoglycerate + ATP = (2R)-3-phospho-glyceroyl phosphate + ADP [RHEA:14801]
Step 3 of 5: phosphoglycerate mutase (2,3-diphosphoglycerate-dependent) (EC 5.4.2.11); phosphoglycerate mutase (2,3-diphosphoglycerate-independent) (EC 5.4.2.12). Genes: gpmI (SAMN02745823_02883, A0A1M5YW00)
  (2R)-2-phosphoglycerate = (2R)-3-phosphoglycerate [RHEA:15901]
Step 4 of 5: phosphopyruvate hydratase (EC 4.2.1.11). Genes: eno (SAMN02745823_02884, A0A1M5YVM3)
  (2R)-2-phosphoglycerate = phosphoenolpyruvate + H2O [RHEA:10164]
Step 5 of 5: pyruvate kinase (EC 2.7.1.40). Genes: SAMN02745823_03573 (A0A1M5ZDH1)
  pyruvate + ATP = phosphoenolpyruvate + ADP + H(+) [RHEA:18157]
